Purine salvage in Anaerotignum propionicum DSM 1682 X2

Genome GCF_001561955.1 (Clostridia); 3 of 5 orthologous groups present.

- DeoD, Purine-nucleoside phosphorylase (COG0813; EC 2.4.2.1): CPRO_RS00840 (WP_066046774.1, 239 aa)
  (1) a purine D-ribonucleoside + phosphate = a purine nucleobase + alpha-D-ribose 1-phosphate. (2) a purine 2'-deoxy-D-ribonucleoside + phosphate = a purine nucleobase + 2-deoxy-alpha-D-ribose 1-phosphate
- Apt, Adenine/guanine phosphoribosyltransferases (COG0503; EC 2.4.2.7): CPRO_RS01280 (WP_066046940.1, 191 aa), CPRO_RS02145 (WP_066047349.1, 170 aa)
  AMP + diphosphate = 5-phospho-alpha-D-ribose 1-diphosphate + adenine
- HptA, Hypoxanthine-guanine phosphoribosyltransferase (COG0634; EC 2.4.2.8): CPRO_RS13385 (WP_066052901.1, 176 aa)
  IMP + diphosphate = hypoxanthine + 5-phospho-alpha-D-ribose 1-diphosphate
Not found in this genome: XapA (COG0005), Hpt1 (COG2236)
